MapMan bin: Protein translocation > peroxisome > PEX19 insertion system
Species: Acer truncatum
Database: MapMan bin assignment (PLAZA 5.0)
Identifier: 23.4.2
Parent bin: Protein translocation > peroxisome
Child terms with annotated genes: Protein translocation > peroxisome > PEX19 insertion system > chaperone component PEX19 (1); Protein translocation > peroxisome > PEX19 insertion system > membrane anchor component PEX3 (1); Protein translocation > peroxisome > PEX19 insertion system > PEX3-recruiting component PEX16 (1)

Protein translocation > peroxisome > PEX19 insertion system > chaperone component PEX19 (1):
- Atru.chr9.1312

Protein translocation > peroxisome > PEX19 insertion system > membrane anchor component PEX3 (1):
- Atru.chr9.949

Protein translocation > peroxisome > PEX19 insertion system > PEX3-recruiting component PEX16 (1):
- Atru.chr5.381_Atru.chr5.382
